EMBL GEMs Anaerovirgula multivorans SCA: Tyrosine, Tryptophan, and Phenylalanine Metabolism
Organism: Anaerovirgula multivorans SCA
23 reactions and 36 genes.
The model file names no subsystems; reactions are grouped by the subsystem or pathway that their identifiers have in BiGG, VMH, KEGG or MetaCyc, so a group may be only a fragment of its pathway.

- D-Erythrose 4-phosphate + H2O + Phosphoenolpyruvate => 2-Dehydro-3-deoxy-D-arabino-heptonate 7-phosphate + Phosphate in the cytosol. 3-deoxy-D-arabino-heptulosonate 7-phosphate synthetase (EC 2.5.1.54), encoded by WP_089284240.1 or WP_089284241.1 or WP_089284937.1.
- 2-Dehydro-3-deoxy-D-arabino-heptonate 7-phosphate => 3-Dehydroquinate + Phosphate in the cytosol. 3-dehydroquinate synthase (EC 4.2.3.4), encoded by WP_089284228.1.
- 3-Dehydroquinate => 3-Dehydroshikimate + H2O in the cytosol. 3-dehydroquinate dehydratase, irreversible (EC 4.2.1.10), encoded by WP_089284217.1 or WP_089284226.1.
- 3-Dehydroshikimate + H+ + NADPH <=> NADP+ + Shikimate in the cytosol. Shikimate dehydrogenase (EC 1.1.1.282), encoded by WP_089284208.1 or WP_089284223.1.
- ATP + Shikimate => ADP + H+ + Shikimate 5-phosphate in the cytosol. Shikimate kinase (EC 2.7.1.71), encoded by WP_089284227.1.
- Phosphoenolpyruvate + Shikimate 5-phosphate <=> 5-O-(1-Carboxyvinyl)-3-phosphoshikimate + Phosphate in the cytosol. 3-phosphoshikimate 1-carboxyvinyltransferase (EC 2.5.1.19), encoded by WP_089284231.1.
- 5-O-(1-Carboxyvinyl)-3-phosphoshikimate => Chorismate + Phosphate in the cytosol. Chorismate synthase (EC 4.2.3.5), encoded by WP_089284229.1.
- Chorismate + L-Glutamine => Anthranilate + L-Glutamate + H+ + Pyruvate in the cytosol. Anthranilate synthase (EC 4.1.3.27), encoded by WP_089284238.1.
- Anthranilate + 5-Phospho-alpha-D-ribose 1-diphosphate => Diphosphate + N-(5-Phospho-D-ribosyl)anthranilate in the cytosol. Anthranilate phosphoribosyltransferase (EC 2.4.2.18), encoded by WP_089284237.1 or WP_089284238.1.
- N-(5-Phospho-D-ribosyl)anthranilate => 1-(2-Carboxyphenylamino)-1-deoxy-D-ribulose 5-phosphate in the cytosol. Phosphoribosylanthranilate isomerase (irreversible) (EC 5.3.1.24), encoded by WP_089284235.1.
- 1-(2-Carboxyphenylamino)-1-deoxy-D-ribulose 5-phosphate + H+ => C'-(3-Indolyl)-glycerol 3-phosphate + CO2 + H2O in the cytosol. Indole-3-glycerol-phosphate synthase (EC 4.1.1.48), encoded by WP_089284236.1.
- C'-(3-Indolyl)-glycerol 3-phosphate + L-Serine => Glyceraldehyde 3-phosphate + H2O + L-Tryptophan in the cytosol. Tryptophan synthase (indoleglycerol phosphate) (EC 4.2.1.20), encoded by WP_089284233.1 and WP_089284234.1.
- H2O + L-Tryptophan <=> Indole + Ammonium + Pyruvate in the cytosol. Tryptophanase (L-tryptophan) (EC 4.1.99.1), encoded by WP_089284489.1.
- Indole + L-Serine => H2O + L-Tryptophan in the cytosol. Tryptophan synthase (indole) (EC 4.2.1.20), encoded by WP_089281475.1 or WP_089284234.1.
- C'-(3-Indolyl)-glycerol 3-phosphate => Glyceraldehyde 3-phosphate + Indole in the cytosol. Tryptophan synthase (indoleglycerol phosphate) (EC 4.2.1.20), encoded by WP_089284233.1.
- 2-Oxoglutarate + L-Phenylalanine <=> L-Glutamate + Phenylpyruvate in the cytosol. Phenylalanine transaminase (EC 2.6.1.9), encoded by WP_089281199.1 or WP_089281857.1 or WP_089282828.1 or WP_089283348.1 or WP_089283669.1 or WP_089283671.1 or WP_089284852.1 or WP_089285033.1.
- 2-Oxoglutarate + L-Tyrosine <=> 3-(4-Hydroxyphenyl)pyruvate + L-Glutamate in the cytosol. Tyrosine transaminase (EC 2.6.1.1, 2.6.1.5, 2.6.1.57), encoded by WP_089281199.1 or WP_089281857.1 or WP_089282828.1 or WP_089283348.1 or WP_089283669.1 or WP_089283671.1 or WP_089285033.1.
- 3-(4-Hydroxyphenyl)pyruvate + CoA + Ferredoxin (oxidized form 4:2) <=> CO2 + H+ + 4 Hydroxyphenylacetyl CoA C29H42N7O18P3S + Ferredoxin (reduced form 4:2) in the cytosol. Indolepyruvate ferredoxin oxidoreductase (hydroxyphenylpyvurate), encoded by (WP_089285105.1 and WP_089285106.1) or (WP_089282968.1 and WP_089282971.1 and WP_089284861.1 and WP_089284862.1).
- CoA + Phenylpyruvate + Ferredoxin (oxidized form 4:2) <=> CO2 + H+ + Phenylacetyl-CoA + Ferredoxin (reduced form 4:2) in the cytosol. Indolepyruvate ferredoxin oxidoreductase (phenylpyvurate), encoded by (WP_089285105.1 and WP_089285106.1) or (WP_089282968.1 and WP_089282971.1 and WP_089284861.1 and WP_089284862.1).
- Chorismate => Prephenate in the cytosol. Chorismate mutase (EC 5.4.99.5), encoded by WP_089284136.1 or WP_089284230.1 or WP_089284241.1 or WP_089284937.1.
- NAD+ + Prephenate => 3-(4-Hydroxyphenyl)pyruvate + CO2 + NADH in the cytosol. Prephenate dehydrogenase (EC 1.3.1.12), encoded by WP_089284232.1.
- H+ + Prephenate => CO2 + H2O + Phenylpyruvate in the cytosol. Prephenate dehydratase (EC 4.2.1.91), encoded by WP_089284230.1.
- NAD+ + Quinate <=> 3-Dehydroquinate + 2 H+ + NADH in the cytosol. Quinate dehydrogenase (EC 1.1.1.282), encoded by WP_089284223.1.

Genes: WP_089284237.1, WP_089284238.1, WP_089284136.1, WP_089284230.1, WP_089284241.1, WP_089284937.1, WP_089284229.1, WP_089284240.1, WP_089284228.1, WP_089284217.1, WP_089284226.1, WP_089284236.1, WP_089285105.1, WP_089285106.1, WP_089282968.1, WP_089282971.1, WP_089284861.1, WP_089284862.1, WP_089281199.1, WP_089281857.1, WP_089282828.1, WP_089283348.1, WP_089283669.1, WP_089283671.1, WP_089284852.1, WP_089285033.1, WP_089284232.1, WP_089284235.1, WP_089284231.1, WP_089284223.1, WP_089284208.1, WP_089284227.1, WP_089284489.1, WP_089284233.1, WP_089284234.1, WP_089281475.1